A KEGG organism pathway
Organism: Thermococcus celer (Prokaryotes > Archaea > Methanobacteriota > Thermococcus)
Derived from the reference map by orthology, which does not show that the pathway is active here.
Only part of this genome's gene assignments is listed here.

[Reaction sequence 1]
Step 1: L-Aspartate => Iminoaspartate. L-Aspartate + Oxygen <=> Iminoaspartate + Hydrogen peroxide (R00481, EC 1.4.3.16). Catalysed by L-aspartate oxidase: A3L02_01330.
Step 2: Iminoaspartate => Quinolinate. Quinolinate + 2 H2O + Orthophosphate <=> Iminoaspartate + Glycerone phosphate (R04292, EC 2.5.1.72). Catalysed by quinolinate synthase: A3L02_01335.
Step 3: Quinolinate => Nicotinate D-ribonucleotide. Nicotinate D-ribonucleotide + Diphosphate + CO2 <=> Quinolinate + 5-Phospho-alpha-D-ribose 1-diphosphate (R03348, EC 2.4.2.19). Catalysed by nicotinate-nucleotide pyrophosphorylase (carboxylating): A3L02_01345.
Step 4: Nicotinate D-ribonucleotide <=> Deamino-NAD+. ATP + Nicotinate D-ribonucleotide <=> Diphosphate + Deamino-NAD+ (R03005, EC 2.7.7.1). Catalysed by nicotinamide-nucleotide adenylyltransferase: A3L02_08775.
Step 5: Deamino-NAD+ => NAD+. ATP + Deamino-NAD+ + Ammonia <=> AMP + Diphosphate + NAD+ (R00189, EC 6.3.1.5). Catalysed by NAD+ synthase: A3L02_08000.

[Further reactions]
- Maleic acid <=> Fumarate (R01087, EC 5.2.1.1). Catalysed by maleate isomerase: A3L02_03705.
- Nicotinate D-ribonucleotide <=> Nicotinate. Nicotinate D-ribonucleotide + Diphosphate + ADP + Orthophosphate <=> Nicotinate + 5-Phospho-alpha-D-ribose 1-diphosphate + ATP + H2O + H+ (R01724, EC 6.3.4.21). Catalysed by nicotinate phosphoribosyltransferase: A3L02_04345.
- Nicotinate D-ribonucleotide => Nicotinate D-ribonucleoside. Nicotinate D-ribonucleotide + H2O <=> Nicotinate D-ribonucleoside + Orthophosphate (R03346, EC 3.1.3.5). Catalysed by 5'/3'-nucleotidase: A3L02_02060.
- Nicotinamide => Nicotinate. Nicotinamide + H2O <=> Nicotinate + Ammonia (R01268, EC 3.5.1.19). Catalysed by nicotinamidase/pyrazinamidase: A3L02_01140.
- Nicotinamide D-ribonucleotide <=> NAD+. ATP + Nicotinamide D-ribonucleotide <=> Diphosphate + NAD+ (R00137, EC 2.7.7.1). Catalysed by nicotinamide-nucleotide adenylyltransferase: A3L02_08775.
- NAD+ => NADP+. ATP + NAD+ <=> ADP + NADP+ (R00104, EC 2.7.1.23). Catalysed by NAD+ kinase: ppnK (A3L02_07520).
- NAD+ => Nicotinamide. NAD+ + Histone N6-acetyl-L-lysine + H2O <=> Nicotinamide + Histone-L-lysine + O-Acetyl-ADP-ribose + H+ (R10633, EC 2.3.1.286). Catalysed by NAD-dependent protein deacetylase/lipoamidase: A3L02_05300.
- NAD+ => Nicotinamide. NAD+ + Protein N6-acetyl-L-lysine + H2O <=> Nicotinamide + Protein lysine + O-Acetyl-ADP-ribose + H+ (R10634, EC 2.3.1.286). Catalysed by NAD-dependent protein deacetylase/lipoamidase: A3L02_05300.
- Nicotinamide D-ribonucleotide => Nicotinamide-beta-riboside. Nicotinamide D-ribonucleotide + H2O <=> Nicotinamide-beta-riboside + Orthophosphate (R02323, EC 3.1.3.5). Catalysed by 5'/3'-nucleotidase: A3L02_02060.

The pathway described above: Nicotinate and nicotinamide metabolism - Thermococcus celer
KEGG pathway tce00760
Class: Metabolism > Metabolism of cofactors and vitamins
